# Phytohormone action > gibberellin > biosynthesis > ent-kaurenoic acid oxidase

Organism: Cucumis sativus L.
Source: MapMan bin assignment (PLAZA 5.0)

Genes assigned to this bin (1):
- CsaV3_4G033930

Identifier: 11.6.1.4
Parent bin: Phytohormone action > gibberellin > biosynthesis
